(R)-pantothenate biosynthesis in Planococcus massiliensis

Class: Cofactor biosynthesis. Proteins placed by automatic annotation (unreviewed entries).

Sub-pathway: (R)-pantoate from 3-methyl-2-oxobutanoate
Step 1 of 2: 3-methyl-2-oxobutanoate hydroxymethyltransferase (EC 2.1.2.11). Genes: panB (BN1080_00241, A0A098EGC5)
  (6R)-5,10-methylene-5,6,7,8-tetrahydrofolate + 3-methyl-2-oxobutanoate + H2O = 2-dehydropantoate + (6S)-5,6,7,8-tetrahydrofolate [RHEA:11824]
Step 2 of 2: 2-dehydropantoate 2-reductase (EC 1.1.1.169). Genes: panE (BN1080_01313, A0A098EKD7)
  (R)-pantoate + NADP(+) = 2-dehydropantoate + NADPH + H(+) [RHEA:16233]

Sub-pathway: beta-alanine from L-aspartate
Step 1 of 1: aspartate 1-decarboxylase (EC 4.1.1.11). Genes: panD (BN1080_01553, A0A098ELD2)
  L-aspartate + H(+) = beta-alanine + CO2 [RHEA:19497]

Sub-pathway: (R)-pantothenate from (R)-pantoate and beta-alanine
Step 1 of 1: pantoate--beta-alanine ligase (AMP-forming) (EC 6.3.2.1). Genes: panC (BN1080_01552, A0A098EMU3)
  (R)-pantoate + beta-alanine + ATP = (R)-pantothenate + AMP + diphosphate + H(+) [RHEA:10912]
